A KEGG organism pathway
Organism: Sporothrix schenckii (Eukaryotes > Fungi > Ascomycetes > Sordariomycetes)
Genes are placed on KEGG's reference pathway by orthology. The organism may not use every step.

## Interactions and regulation (reference wiring, genes placed by orthology)
Key: -> activation, -| inhibition, => induced expression, =| repressed expression, --- binding, -+- dissociation, ..> indirect effect, -/- lost interaction, ... state change.
SPSK_02341 [VPS45] --- SPSK_08693 [RBSN]
SPSK_03634 [CHMP5] --- SPSK_04312 [VPS4]
SPSK_04312 [VPS4] --- SPSK_01740 [VTA1]
SPSK_07413 [CHMP7] --- SPSK_06550 [CHMP4A_B]
SPSK_06550 [CHMP4A_B] --- SPSK_01016 [PDCD6IP]
SPSK_04505 [CHMP1] --- the complex of SPSK_04312 [VPS4] + SPSK_01740 [VTA1]; SPSK_06480 [CHMP2A]
SPSK_04942 [HGS] --- SPSK_03948 [STAM]

## Genes
SPSK_09850: ADP-ribosylation factor 6 [K07941]
SPSK_03886: 1-phosphatidylinositol-4-phosphate 5-kinase [K00889; EC 2.7.1.68]
SPSK_07004: phospholipase D [K01115; EC 3.1.4.4]
SPSK_08272: phospholipase D [K01115; EC 3.1.4.4]
SPSK_10977: phospholipase D [K01115; EC 3.1.4.4]
SPSK_03851: clathrin heavy chain [K04646]
SPSK_08429: AP-2 complex subunit alpha [K11824]
SPSK_07056: hypothetical protein [K11825]
SPSK_07452: AP-2 complex subunit mu-1 [K11826]
SPSK_04605: AP-2 complex subunit sigma-1 [K11827]
SPSK_05249: Amphiphysin-like protein [K12562]
SPSK_01595: ENTH domain containing protein [K12471]
SPSK_04132: epsin [K12471]
SPSK_00200: UBA/TS-N domain protein [K12472]
SPSK_00466: SPG20 protein [K19366]
SPSK_08712: WASP-like pretein las17p [K23612]
SPSK_09260: actin-like protein 2 [K17260]
SPSK_01082: hypothetical protein [K18584]
SPSK_06384: hypothetical protein [K05757]
SPSK_00820: hypothetical protein [K05758]
SPSK_09786: hypothetical protein [K05756]
SPSK_06563: hypothetical protein [K05755]
SPSK_09785: hypothetical protein [K05754]
SPSK_08625: heat shock 70kDa protein 1/8 [K03283]
SPSK_03121: heat shock 70kDa protein 1/8 [K03283]
SPSK_09549: capping protein (actin filament) muscle Z-line, alpha [K10364]
SPSK_09572: capping protein (actin filament) muscle Z-line, beta [K10365]
SPSK_01949: vacuolar protein sorting [K18467]
SPSK_00832: vacuolar protein sorting 26 [K18466]
SPSK_08467: hypothetical protein [K18468]
SPSK_06693: hypothetical protein [K17918]
SPSK_04845: ubiquitin carboxyl-terminal hydrolase 8 [K11839; EC 3.4.19.12]
SPSK_04158: STAM-binding protein [K11866; EC 3.4.19.12]
SPSK_01168: hypothetical protein [K07897; EC 3.6.5.2]
SPSK_04942: hepatocyte growth factor-regulated tyrosine kinase substrate [K12182]
SPSK_03948: signal transducing adaptor molecule [K04705]
SPSK_08708: ESCRT-I complex subunit TSG101 [K12183]
SPSK_05492: ESCRT-I complex subunit VPS28 [K12184]
SPSK_07872: ESCRT-II complex subunit VPS22 [K12188]
SPSK_05059: ESCRT-II complex subunit VPS36 [K12190]
SPSK_07888: ESCRT-II complex subunit VPS25 [K12189]
SPSK_02000: charged multivesicular body protein 6 [K12195]
SPSK_06550: charged multivesicular body protein 4 [K12194]
SPSK_01688: hypothetical protein [K12193]
SPSK_06480: charged multivesicular body protein 2A [K12191]
SPSK_07413: charged multivesicular body protein 7 [K15053]
SPSK_04312: vacuolar protein-sorting-associated protein 4 [K12196]
SPSK_01740: vacuolar protein sorting-associated protein VTA1 [K12199]
SPSK_04505: charged multivesicular body protein 1 [K12197]
SPSK_03634: charged multivesicular body protein 5 [K12198]
SPSK_04391: hypothetical protein [K19476]
SPSK_01016: programmed cell death 6-interacting protein [K12200]
SPSK_08748: hypothetical protein [K17917]
SPSK_09084: Rho family, other [K04513]
SPSK_00303: RHO4 protein [K04513]
SPSK_01923: Rab family, other [K07888, K07889]
SPSK_09643: Rab family, other [K07889]
SPSK_08693: vacuolar segregation protein (Pep7) [K12481]
SPSK_02341: vacuolar protein sorting-associated protein 45 [K12479]
SPSK_04127: hypothetical protein [K17919]
SPSK_03590: hypothetical protein [K07901]
SPSK_00321: Rab family, other [K07904]
SPSK_00689: kinesin heavy chain [K10396; EC 5.6.1.3]
SPSK_01924: cell division control protein 42 [K04393]
SPSK_05091: stromal membrane-associated protein [K12486]
SPSK_05842: hypothetical protein [K12488]
SPSK_01012: hypothetical protein [K12492]
SPSK_00485: ADP-ribosylation factor GTPase-activating protein 2/3 [K12493]
SPSK_06856: hypothetical protein [K18442]
SPSK_06862: hypothetical protein [K18443]
SPSK_09607: Arf/Sar family, other [K07937]

Name of this pathway: Endocytosis - Sporothrix schenckii
KEGG pathway ssck04144
Class: Cellular Processes > Transport and catabolism
